Organism: Mus musculus (translated from human by orthology)
Evidence: text mining, prediction, high-throughput screens or automatic expansion of pathway diagrams; not curated as such by hand

Text-mined or predicted regulation:
1. Transcription factors without a cited paper, each regulates transcription of [this gene product]: Cebpa, Ctcf, E2f1, Egr1, Fos, Foxa1, Foxp1, Gata2, Gata3, Hnf4a, Mitf, Stat1 [PAZAR, DoRothEA confidence D]

Target: Adam23
Identifier: Q9R1V7
Protein name: Disintegrin and metalloproteinase domain-containing protein 23